Organism: Pelagirhabdus alkalitolerans. Proteins placed by automatic annotation (unreviewed entries).

Sub-pathway: L-threonine from L-aspartate
Step 1 of 5: aspartate kinase (EC 2.7.2.4). Genes: SAMN05421734_102220 (A0A1G6H4V9), SAMN05421734_102488 (A0A1G6HCK7)
  L-aspartate + ATP = 4-phospho-L-aspartate + ADP [RHEA:23776]
Step 2 of 5: aspartate-semialdehyde dehydrogenase (EC 1.2.1.11). Genes: asd (SAMN05421734_102219, A0A1G6H4P0)
  L-aspartate 4-semialdehyde + phosphate + NADP(+) = 4-phospho-L-aspartate + NADPH + H(+) [RHEA:24284]
Step 3 of 5: homoserine dehydrogenase (EC 1.1.1.3). Genes: SAMN05421734_10951 (A0A1G6LS42)
  L-homoserine + NADP(+) = L-aspartate 4-semialdehyde + NADPH + H(+) [RHEA:15761]
Step 4 of 5: homoserine kinase (EC 2.7.1.39). Genes: thrB (SAMN05421734_10953, A0A1G6LTS2)
  L-homoserine + ATP = O-phospho-L-homoserine + ADP + H(+) [RHEA:13985]
Step 5 of 5: threonine synthase (EC 4.2.3.1). Genes: SAMN05421734_10952 (A0A1G6LSD6)
  O-phospho-L-homoserine + H2O = L-threonine + phosphate [RHEA:10840]

Pathway: L-threonine biosynthesis (amino-acid biosynthesis) in Pelagirhabdus alkalitolerans.
